N-acetylneuraminate metabolism in Gopherus agassizii

Class: Amino-sugar metabolism. Proteins placed by automatic annotation (unreviewed entries).

Member: N-acylneuraminate cytidylyltransferase (EC 2.7.7.43). Genes: ENSGAGG00000021019.1 (A0A452IMI3)
  an N-acylneuraminate + CTP = a CMP-N-acyl-beta-neuraminate + diphosphate [RHEA:11344]
